Pathway: Biosynthesis of siderophore group nonribosomal peptides - Vibrio campbellii ATCC BAA-1116
KEGG pathway vha01053
Organism: Vibrio campbellii ATCC BAA-1116 (Prokaryotes > Bacteria > other Gammaproteobacteria > Vibrio)
Derived from the reference map by orthology, which does not show that the pathway is active here.
Class: Metabolism > Metabolism of terpenoids and polyketides

## Reactions
* Chorismate <=> Isochorismate (R01717, EC 5.4.4.2). Catalysed by isochorismate synthase: VIBHAR_01398; menaquinone-specific isochorismate synthase: VIBHAR_01428.
* Isochorismate => (2S,3S)-2,3-Dihydro-2,3-dihydroxybenzoate. Isochorismate + H2O <=> (2S,3S)-2,3-Dihydro-2,3-dihydroxybenzoate + Pyruvate (R03037, EC 3.3.2.1). Catalysed by bifunctional isochorismate lyase / aryl carrier protein: VIBHAR_01400, VIBHAR_02097.
* (2S,3S)-2,3-Dihydro-2,3-dihydroxybenzoate => 2,3-Dihydroxybenzoate. (2S,3S)-2,3-Dihydro-2,3-dihydroxybenzoate + NAD+ <=> 2,3-Dihydroxybenzoate + NADH + H+ (R01505, EC 1.3.1.28). Catalysed by 2,3-dihydro-2,3-dihydroxybenzoate dehydrogenase: VIBHAR_01396.
* 2,3-Dihydroxybenzoate => Enterochelin. 6 ATP + 3 2,3-Dihydroxybenzoate + 3 L-Serine <=> Enterochelin + 6 AMP + 6 Diphosphate (R07644, EC 6.3.2.14). Catalysed by bifunctional isochorismate lyase / aryl carrier protein: VIBHAR_01400, VIBHAR_02097; enterobactin synthetase component D / holo-[acyl-carrier protein] synthase: VIBHAR_01403; 2,3-dihydroxybenzoate---[aryl-carrier protein] ligase: VIBHAR_01399; L-serine---[L-seryl-carrier protein] ligase: VIBHAR_01401.

## Other genes on the map
* VIBHAR_02104: hypothetical protein [K04784]

## Compounds on the reference map, across all species
Citrate; 2,3-Dihydroxybenzoate; 3,4-Dihydroxybenzoate; Chorismate; Spermidine; Salicylate; Isochorismate; 3-Dehydroshikimate; (2S,3S)-2,3-Dihydro-2,3-dihydroxybenzoate; Enterochelin; Vibriobactin; Pyochelin; Yersiniabactin; Mycobactin S; Corynebactin; Myxochelin A; Myxochelin B; 3,4-Dihydroxybenzoyl-[aryl-carrier protein]; (3,4-Dihydroxybenzoyl)adenylate; N-Citryl-spermidine; N1-(3,4-Dihydroxybenzoyl)-N8-citryl spermidine; N8,N'8-Citryl-bis(spermidine); N1-(3,4-Dihydroxybenzoyl)-N8,N'8-citryl-bis(spermidine); Petrobactin

## Related pathways
* Phenylalanine, tyrosine and tryptophan biosynthesis
